A KEGG organism pathway
Organism: Phyllostomus hastatus (greater spear-nosed bat) (Eukaryotes > Animals > Mammals > Chiroptera)
The steps and any description are KEGG's general ones. This genome's genes are matched to them by orthology.

Interactions and regulation (reference wiring, genes placed by orthology):
- Key: -> activation, -| inhibition, => induced expression, =| repressed expression, --- binding, -+- dissociation, ..> indirect effect, -/- lost interaction, ... state change.
- PTCH1 -| SMO
- SMURF1/SMURF2 -> PTCH1
- STK36 -| SUFU
- GRK6/GRK4/GRK5 -> SMO (phosphorylation)
- PRKACB/PRKACA -> SMO (phosphorylation)
- CSNK1A1 group (CSNK1A1, CSNK1G1, CSNK1G2, CSNK1G3, 123827756 [CSNK1A], 123816089 [CSNK1E]) -> SMO (phosphorylation)

Genes:
- GSK3B (123827255): glycogen synthase kinase-3 beta isoform X1 [K03083; EC 2.7.11.26]
- SKP1 (123813217): S-phase kinase-associated protein 1 [K03094]
- CUL1 (123815585): cullin-1 [K03347]
- FBXW11 (123808932): F-box/WD repeat-containing protein 11 isoform X1 [K03362]
- BTRC (123828770): F-box/WD repeat-containing protein 1A isoform X1 [K03362]
- RBX1 (123816194): E3 ubiquitin-protein ligase RBX1 [K03868; EC 2.3.2.32]
- CUL3 (123828365): cullin-3 isoform X1 [K03869]
- PRKACB (123816440): cAMP-dependent protein kinase catalytic subunit beta isoform X1 [K04345; EC 2.7.11.11]
- PRKACA (123828245): cAMP-dependent protein kinase catalytic subunit alpha [K04345; EC 2.7.11.11]
- BMP4 (123808240): bone morphogenetic protein 4 [K04662]
- SMURF1 (123807474): E3 ubiquitin-protein ligase SMURF1 isoform X1 [K04678; EC 2.3.2.26]
- SMURF2 (123817135): E3 ubiquitin-protein ligase SMURF2 isoform X1 [K04678; EC 2.3.2.26]
- PTCH1 (123819437): protein patched homolog 1 isoform X1 [K06225]
- SMO (123829818): smoothened homolog isoform X1 [K06226]
- STK36 (123829460): serine/threonine-protein kinase 36 isoform X1 [K06228; EC 2.7.11.1]
- SUFU (123828827): suppressor of fused homolog isoform X1 [K06229]
- GRK6 (123808059): G protein-coupled receptor kinase 6 isoform X1 [K08291; EC 2.7.11.16]
- GRK4 (123815942): G protein-coupled receptor kinase 4 [K08291; EC 2.7.11.16]
- GRK5 (123828954): G protein-coupled receptor kinase 5 isoform X1 [K08291; EC 2.7.11.16]
- CSNK1A1 (123805897): casein kinase I isoform X1 [K08957; EC 2.7.11.1]
- 123827756: casein kinase I-like [K08957; EC 2.7.11.1]
- CSNK1G1 (123808114): casein kinase I isoform X1 [K08958; EC 2.7.11.1]
- CSNK1G2 (123813795): casein kinase I isoform X1 [K08958; EC 2.7.11.1]
- CSNK1G3 (123818102): casein kinase I isoform X1 [K08958; EC 2.7.11.1]
- 123816089: casein kinase I isoform X1 [K08960; EC 2.7.11.1]
- EN1 (123810512): homeobox protein engrailed-1 [K09319]
- EN2 (123817986): homeobox protein engrailed-2 [K09319]
- SPOP (123817276): speckle-type POZ protein [K10523]
- SPOPL (123831124): speckle-type POZ protein-like [K10523]
- HHAT (123818408): protein-cysteine N-palmitoyltransferase HHAT isoform X1 [K24678; EC 2.3.1.-]
- DISP1 (123804421): protein dispatched homolog 1 [K24680]

The pathway described above: Hedgehog signaling pathway - fly - Phyllostomus hastatus (greater spear-nosed bat)
KEGG pathway phas04341
Class: Environmental Information Processing > Signal transduction

Hedgehog (Hh) signaling plays essential roles in embryonic development and adult tissue homeostasis. It is first elucidated by genetic studies in Drosophila and the core of the Hh signaling pathway is conserved in evolution. The Hh signaling components include an important complex composed of Cos2, Fu, SuFu and Ci. In the absence of Hh, Ptc inhibits Smo and the complex promotes the formation of the Ci's repressor form CiR. In the presentation of Hh, binding Hh to Ptc relieves Smo repression, which results in Ci's activation and then the increased transcription of Hh target genes in the nucleus.
